Fatty Acid Metabolism in Thalassotalea crassostreae LPB0090
Subsystem of EMBL GEMs Thalassotalea crassostreae LPB0090, a genome-scale metabolic model of Thalassotalea crassostreae LPB0090. It holds 5 reactions and 5 genes.
The model file names no subsystems; reactions are grouped by the subsystem or pathway that their identifiers have in BiGG, VMH, KEGG or MetaCyc, so a group may be only a fragment of its pathway.

reaction | equation | compartment | EC | gene rule | PMID
Palmitoyl CoA desaturase  n C160CoA   n C161CoA | H+ + NADPH + O2 + Palmitoyl-CoA (n-C16:0CoA) → 2 H2O + Hexadecenoyl-CoA (n-C16:1CoA) + NADP+ | cytosol | 1.14.19.1 | WP_068545022.1 | -
Stearoyl CoA desaturase  n C180CoA   n C181CoA | H+ + NADPH + O2 + Stearoyl-CoA (n-C18:0CoA) → 2 H2O + NADP+ + Octadecenoyl-CoA (n-C18:1CoA) | cytosol | 1.14.19.1 | WP_068545022.1 | -
Fatty acid oxidation (tetradecanoate) | ATP + 7 CoA + 6 FAD + 6 H2O + 6 NAD+ + Tetradecanoate (n-C14:0) → 7 Acetyl-CoA + AMP + 6 FADH2 + 6 H+ + 6 NADH + Diphosphate | cytosol | - | WP_068544246.1 and WP_068544247.1 and WP_068545488.1 and WP_068547153.1 | -
Fatty acid oxidation (n-C16:0) | ATP + 8 CoA + 7 FAD + 7 H2O + Hexadecanoate (n-C16:0) + 7 NAD+ → 8 Acetyl-CoA + AMP + 7 FADH2 + 7 H+ + 7 NADH + Diphosphate | cytosol | - | WP_068544246.1 and WP_068544247.1 and WP_068545488.1 and WP_068547153.1 | -
Fatty acid oxidation (octadecanoate) | ATP + 9 CoA + 8 FAD + 8 H2O + 8 NAD+ + Octadecanoate (n-C18:0) → 9 Acetyl-CoA + AMP + 8 FADH2 + 8 H+ + 8 NADH + Diphosphate | cytosol | - | WP_068544246.1 and WP_068544247.1 and WP_068545488.1 and WP_068547153.1 | -

Genes: WP_068545022.1, WP_068544246.1, WP_068544247.1, WP_068545488.1, WP_068547153.1